Pyridoxine 5'-phosphate biosynthesis in Siculibacillus lacustris

Class: Cofactor biosynthesis. Proteins placed by automatic annotation (unreviewed entries).

Sub-pathway: pyridoxine 5'-phosphate from D-erythrose 4-phosphate
Step 4 of 5: 4-hydroxythreonine-4-phosphate dehydrogenase (EC 1.1.1.262). Genes: pdxA (EYW49_05815, A0A4Q9VUF6)
  4-(phosphooxy)-L-threonine + NAD(+) = 3-amino-2-oxopropyl phosphate + CO2 + NADH [RHEA:32275]
Step 5 of 5: pyridoxine 5'-phosphate synthase (EC 2.6.99.2). Genes: pdxJ (EYW49_05665, A0A4Q9VUB7)
  3-amino-2-oxopropyl phosphate + 1-deoxy-D-xylulose 5-phosphate = pyridoxine 5'-phosphate + phosphate + 2 H2O + H(+) [RHEA:15265]
